Ctf1
Organism: Rattus norvegicus (translated from human by orthology)
Identifier: Q63086
Protein name: Cardiotrophin-1

Regulation collected from pathway and interaction resources:
1. A6HC66 induces transcription of Ctf1 [ExTRI, GEREDB, NTNU.Curated; PMID 16507596, 21771897]